Pathway: Other types of O-glycan biosynthesis - Tripterygium wilfordii (thunder duke vine)
KEGG pathway twl00514
Organism: Tripterygium wilfordii (thunder duke vine) (Eukaryotes > Plants > Eudicots > Bittersweet family)
The steps and any description are KEGG's general ones. This genome's genes are matched to them by orthology.
Class: Metabolism > Glycan biosynthesis and metabolism

O-linked glycosylation is the attachment of monosaccharides to the hydroxyl groups of amino acids, mostly serine and threonine, and is found in eukaryotes, archaea and bacteria. O-glycans exhibit diverse types of modifications where the innermost monosaccharide is N-acetylgalactosamine (map00512), mannose in mammals (map00515), and others (this map) including N-acetylglucosamine, fucose, glucose, galactose, mannose in yeast and arabinose in plants.

Genes
* 120009233: peptidyl serine alpha-galactosyltransferase [K20781; EC 2.4.1.-]
* 120016318: arabinosyltransferase [K20784; EC 2.4.2.-]
